# Protein homeostasis > ubiquitin-proteasome system > ubiquitin-fold protein conjugation > RUB/NEDD8 conjugation (neddylation) > RUB ligase E3 activities > RUB ligase E3 protein (DCN1)

Organism: Coffea canephora
Source: MapMan bin assignment (PLAZA 5.0)

Genes assigned to this bin (1):
- Cc05_g16490

Identifier: 19.2.2.3.4.2
Parent bin: Protein homeostasis > ubiquitin-proteasome system > ubiquitin-fold protein conjugation > RUB/NEDD8 conjugation (neddylation) > RUB ligase E3 activities
